Glycerol degradation via glycerol kinase pathway in Niastella caeni

Class: Polyol metabolism. Proteins placed by automatic annotation (unreviewed entries).

Sub-pathway: sn-glycerol 3-phosphate from glycerol
Step 1 of 1: glycerol kinase (EC 2.7.1.30). Genes: glpK (FAM09_22040, A0A4S8HL86)
  glycerol + ATP = sn-glycerol 3-phosphate + ADP + H(+) [RHEA:21644]
